Efferocytosis - Shewanella aegiceratis
KEGG pathway saeg04148
Organism: Shewanella aegiceratis (Prokaryotes > Bacteria > other Gammaproteobacteria > Shewanella)
Genes are placed on KEGG's reference pathway by orthology. The organism may not use every step.
Class: Cellular Processes > Transport and catabolism

## Genes
* K0H80_17310: type III PLP-dependent enzyme [K01581; EC 4.1.1.17]
* petA (K0H80_02900): ubiquinol-cytochrome c reductase iron-sulfur subunit [K00411; EC 7.1.1.8]
